EMBL GEMs Jeotgalicoccus saudimassiliensis 13MG44 air: Purine metabolism
Organism: Jeotgalicoccus saudimassiliensis 13MG44 air
3 reactions and 3 genes.
The model file names no subsystems; reactions are grouped by the subsystem or pathway that their identifiers have in BiGG, VMH, KEGG or MetaCyc, so a group may be only a fragment of its pathway.

1. Allantoin transport in via proton symport
   Allantoin [extracellular space] + H+ [extracellular space] <-> Allantoin [cytosol] + H+ [cytosol]
   Genes: WP_035809622.1

2. Deoxyadenosine kinase, EC 2.7.1.76
   ATP + Deoxyadenosine -> ADP + DAMP + H+  (cytosol)
   Genes: WP_035809448.1

3. Nucleoside diphosphate kinase  ATPIDP, EC 2.7.4.6
   ATP + IDP -> ADP + ITP  (cytosol)
   Genes: WP_035808799.1

Genes: WP_035809622.1, WP_035809448.1, WP_035808799.1